DUMP biosynthesis in Thiohalophilus thiocyanatoxydans

Class: Pyrimidine metabolism. Proteins placed by automatic annotation (unreviewed entries).

Sub-pathway: dUMP from dCTP (dUTP route)
Step 1 of 2: dCTP deaminase (EC 3.5.4.13). Genes: dcd (EDC23_1488, A0A4R8IV84)
  dCTP + H2O + H(+) = dUTP + NH4(+) [RHEA:22680]
Step 2 of 2: dUTP diphosphatase (EC 3.6.1.23). Genes: dut (EDC23_0500, A0A4R8IU07)
  dUTP + H2O = dUMP + diphosphate + H(+) [RHEA:10248]
